MapMan bin: Nucleotide metabolism > purines > ribonucleotide (RN) anabolism > glycinamide RN transformylase
Species: Schrenkiella parvula
Database: MapMan bin assignment (PLAZA 5.0)
Identifier: 6.1.1.3
Parent bin: Nucleotide metabolism > purines > ribonucleotide (RN) anabolism

Genes assigned to this bin (1):
- Sp1g27030
